# ErbB signaling pathway - Rhinopithecus roxellana (golden snub-nosed monkey)
KEGG pathway rro04012
Organism: Rhinopithecus roxellana (golden snub-nosed monkey) (Eukaryotes > Animals > Mammals > Primates)
Projected from a reference pathway through KEGG orthologs, so not all of it need apply to this organism.
Class: Environmental Information Processing > Signal transduction

The ErbB family of receptor tyrosine kinases (RTKs) couples binding of extracellular growth factor ligands to intracellular signaling pathways regulating diverse biologic responses, including proliferation, differentiation, cell motility, and survival. Ligand binding to the four closely related members of this RTK family -epidermal growth factor receptor (EGFR, also known as ErbB-1 or HER1), ErbB-2 (HER2), ErbB-3 (HER3), and ErbB-4 (HER4)-induces the formation of receptor homo- and heterodimers and the activation of the intrinsic kinase domain, resulting in phosphorylation on specific tyrosine residues (pY) within the cytoplasmic tail. Signaling effectors containing binding pockets for pY-containing peptides are recruited to activated receptors and induce the various signaling pathways. The Shc- and/or Grb2-activated mitogen-activated protein kinase (MAPK) pathway is a common target downstream of all ErbB receptors. Similarly, the phosphatidylinositol-3-kinase (PI-3K) pathway is directly or indirectly activated by most ErbBs. Several cytoplasmic docking proteins appear to be recruited by specific ErbB receptors and less exploited by others. These include the adaptors Crk, Nck, the phospholipase C gamma (PLCgamma), the intracellular tyrosine kinase Src, or the Cbl E3 ubiquitin protein ligase.

Interactions and regulation (reference wiring, genes placed by orthology):
- Key: -> activation, -| inhibition, => induced expression, =| repressed expression, --- binding, -+- dissociation, ..> indirect effect, -/- lost interaction, ... state change.
- EGF -> EGFR
- EGFR -> PLCG1/PLCG2; STAT5A/104680321 [STAT5B]; CRKL/CRK; SHC1/SHC3/SHC4 (phosphorylation)
- EGFR -> SRC/115895854 [SRC]; GRB2
- PLCG1/PLCG2 is linked to CAMK2G group (CAMK2G, CAMK2A, CAMK2B, CAMK2D) via D-myo-Inositol 1,4,5-trisphosphate
- PLCG1/PLCG2 is linked to PRKCA/PRKCB/PRKCG via Diacylglycerol
- SRC/115895854 [SRC] -> PTK2 (phosphorylation)
- CRKL/CRK -> ABL1/ABL2
- SHC1/SHC3/SHC4 -> GRB2
- GRB2 -> SOS1/SOS2
- SOS1/SOS2 -> HRAS/KRAS/NRAS
- HRAS/KRAS/NRAS -> BRAF/RAF1/ARAF
- BRAF/RAF1/ARAF -> MAP2K1/MAP2K2 (phosphorylation)
- MAP2K1/MAP2K2 -> MAPK1/MAPK3 (phosphorylation)
- MAPK1/MAPK3 -> MYC; ELK1 (phosphorylation)
- GRB2 -> GAB1
- GAB1 -> PIK3CD group (PIK3CD, PIK3CB, PIK3CA, PIK3R3, PIK3R1, PIK3R2)
- PIK3CD group is linked to AKT3 group (AKT3, AKT1, AKT2, 115893905 [AKT]) via Phosphatidylinositol-3,4,5-trisphosphate
- AKT3 group -> MTOR (phosphorylation)
- AKT3 group -| BAD; GSK3B; CDKN1B; CDKN1A (phosphorylation)
- MTOR -> RPS6KB1/RPS6KB2 (phosphorylation)
- MTOR -| EIF4EBP1 (phosphorylation)
- EGFR -> PLCG1/PLCG2; CBL/CBLB; STAT5A/104680321 [STAT5B]; CRKL/CRK (phosphorylation)
- EGFR -> SRC/115895854 [SRC]; GRB2
- EGFR ..> NCK1/NCK2
- NCK1/NCK2 -> PAK1 group (PAK1, PAK2, PAK3, PAK4, PAK5, PAK6)
- PAK1 group ..> MAP2K4/MAP2K7
- MAP2K4/MAP2K7 -> MAPK10/MAPK9/MAPK8 (phosphorylation)
- MAPK10/MAPK9/MAPK8 -> JUN; ELK1 (phosphorylation)
- TGFA -> EGFR
- AREG -> EGFR
- BTC -> EGFR; ERBB4
- ERBB4 -> SHC1/SHC3/SHC4 (phosphorylation)
- ERBB4 -> GRB2; PIK3CD group
- ERBB4 -> STAT5A/104680321 [STAT5B] (phosphorylation)
- HBEGF -> EGFR; ERBB4
- EREG -> EGFR; ERBB4
- ERBB2 -> SHC1/SHC3/SHC4 (phosphorylation)
- ERBB2 -> GRB2
- NRG1 -> ERBB3; ERBB4
- ERBB3 -> PIK3CD group
- NRG2 -> ERBB3; ERBB4
- the complex of ERBB3 + ERBB2 -> SHC1/SHC3/SHC4 (phosphorylation)
- the complex of ERBB3 + ERBB2 -> GRB2
- NRG3 -> ERBB4
- NRG4 -> ERBB4
- the complex of ERBB4 + ERBB2 -> SHC1/SHC3/SHC4 (phosphorylation)
- the complex of ERBB4 + ERBB2 -> GRB2; PIK3CD group

Genes:
- AKT3 (104654186): RAC-gamma serine/threonine-protein kinase isoform X1 [K04456; EC 2.7.11.1]
- MTOR (104654362): serine/threonine-protein kinase mTOR isoform X1 [K07203; EC 2.7.11.1]
- HRAS (104654600): GTPase HRas isoform X1 [K02833]
- PAK5 (104655775): serine/threonine-protein kinase PAK 5 [K05736; EC 2.7.11.1]
- SRC (104655840): proto-oncogene tyrosine-protein kinase Src [K05704; EC 2.7.10.2]
- GAB1 (104657016): GRB2-associated-binding protein 1 isoform X1 [K09593]
- CBL (104657236): E3 ubiquitin-protein ligase CBL isoform X1 [K04707; EC 2.3.2.27]
- SHC4 (104657941): SHC-transforming protein 4 [K17449]
- ERBB4 (104658903): receptor tyrosine-protein kinase erbB-4 isoform X1 [K05085; EC 2.7.10.1]
- PAK6 (104659671): serine/threonine-protein kinase PAK 6 [K05735; EC 2.7.11.1]
- BRAF (104659700): serine/threonine-protein kinase B-raf isoform X2 [K04365; EC 2.7.11.1]
- ABL1 (104660552): tyrosine-protein kinase ABL1 isoform X1 [K06619; EC 2.7.10.2]
- NCK2 (104660581): cytoplasmic protein NCK2 isoform X1 [K19862]
- TGFA (104661322): protransforming growth factor alpha isoform X1 [K08774]
- PIK3R3 (104662124): phosphatidylinositol 3-kinase regulatory subunit gamma [K02649]
- MAP2K1 (104662575): dual specificity mitogen-activated protein kinase kinase 1 [K04368; EC 2.7.12.2]
- RPS6KB1 (104662932): ribosomal protein S6 kinase beta-1 isoform X1 [K04688; EC 2.7.11.1]
- SOS1 (104663024): son of sevenless homolog 1 isoform X1 [K03099]
- PIK3CD (104663050): phosphatidylinositol 4,5-bisphosphate 3-kinase catalytic subunit delta isoform isoform X1 [K00922; EC 2.7.1.153]
- SHC1 (104663483): SHC-transforming protein 1 isoform X1 [K06279]
- NCK1 (104663559): cytoplasmic protein NCK1 isoform X1 [K07365]
- JUN (104664278): transcription factor AP-1 [K04448]
- PAK1 (104664316): serine/threonine-protein kinase PAK 1 isoform X5 [K04409; EC 2.7.11.1]
- ARAF (104664593): serine/threonine-protein kinase A-Raf [K08845; EC 2.7.11.1]
- ELK1 (104664595): ETS domain-containing protein Elk-1 [K04375]
- RPS6KB2 (104664740): ribosomal protein S6 kinase beta-2 isoform X1 [K04688; EC 2.7.11.1]
- PIK3CB (104665061): phosphatidylinositol 4,5-bisphosphate 3-kinase catalytic subunit beta isoform isoform X1 [K00922; EC 2.7.1.153]
- MAP2K2 (104665487): dual specificity mitogen-activated protein kinase kinase 2 [K04369; EC 2.7.12.2]
- PRKCB (104665907): protein kinase C beta type isoform X1 [K19662; EC 2.7.11.13]
- CRKL (104666852): crk-like protein [K04438]
- MAPK10 (104668007): mitogen-activated protein kinase 10 isoform X1 [K04440; EC 2.7.11.24]
- NRG1 (104668214): pro-neuregulin-1, membrane-bound isoform isoform X5 [K05455]
- PAK3 (104668306): serine/threonine-protein kinase PAK 3 [K05733; EC 2.7.11.1]
- CDKN1B (104668343): cyclin-dependent kinase inhibitor 1B isoform X1 [K06624]
- SHC3 (104668515): SHC-transforming protein 3 isoform X1 [K17448]
- NRAS (104669078): GTPase NRas [K07828]
- CAMK2G (104669984): calcium/calmodulin-dependent protein kinase type II subunit gamma isoform X1 [K04515; EC 2.7.11.17]
- KRAS (104670041): GTPase KRas isoform X1 [K07827]
- CRK (104670311): adapter molecule crk isoform X1 [K04438]
- CAMK2A (104670410): calcium/calmodulin-dependent protein kinase type II subunit alpha isoform X1 [K04515; EC 2.7.11.17]
- PIK3CA (104670605): phosphatidylinositol 4,5-bisphosphate 3-kinase catalytic subunit alpha isoform [K00922; EC 2.7.1.153]
- CAMK2B (104671146): calcium/calmodulin-dependent protein kinase type II subunit beta isoform X1 [K04515; EC 2.7.11.17]
- PLCG2 (104671624): 1-phosphatidylinositol 4,5-bisphosphate phosphodiesterase gamma-2 [K05859; EC 3.1.4.11]
- ABL2 (104672008): tyrosine-protein kinase ABL2 isoform X4 [K08887; EC 2.7.10.2]
- NRG4 (104672054): pro-neuregulin-4, membrane-bound isoform [K05458]
- PLCG1 (104672220): 1-phosphatidylinositol 4,5-bisphosphate phosphodiesterase gamma-1 isoform X1 [K01116; EC 3.1.4.11]
- MAP2K4 (104672345): dual specificity mitogen-activated protein kinase kinase 4 isoform X2 [K04430; EC 2.7.12.2]
- NRG3 (104672529): pro-neuregulin-3, membrane-bound isoform isoform X1 [K05457]
- AKT1 (104673041): RAC-alpha serine/threonine-protein kinase [K04456; EC 2.7.11.1]
- BAD (104673141): bcl2-associated agonist of cell death [K02158]
- BTC (104673171): probetacellulin [K09783]
- AREG (104673173): amphiregulin [K09782]
- EREG (104673174): proepiregulin [K09784]
- RAF1 (104673299): RAF proto-oncogene serine/threonine-protein kinase isoform X2 [K04366; EC 2.7.11.1]
- ERBB3 (104673694): receptor tyrosine-protein kinase erbB-3 isoform X1 [K05084; EC 2.7.10.1]
- CBLB (104674409): E3 ubiquitin-protein ligase CBL-B isoform X1 [K22517; EC 2.3.2.27]
- MYC (104674798): myc proto-oncogene protein [K04377]
- ERBB2 (104674848): receptor tyrosine-protein kinase erbB-2 [K05083; EC 2.7.10.1]
- PRKCA (104675428): protein kinase C alpha type isoform X1 [K02677; EC 2.7.11.13]
- PIK3R1 (104675620): phosphatidylinositol 3-kinase regulatory subunit alpha isoform X1 [K02649]
- EGFR (104675886): LOW QUALITY PROTEIN: epidermal growth factor receptor [K04361; EC 2.7.10.1]
- PRKCG (104676027): protein kinase C gamma type isoform X1 [K19663; EC 2.7.11.13]
- AKT2 (104676121): RAC-beta serine/threonine-protein kinase isoform X1 [K04456; EC 2.7.11.1]
- PAK4 (104676163): serine/threonine-protein kinase PAK 4 isoform X1 [K05734; EC 2.7.11.1]
- MAPK9 (104676194): mitogen-activated protein kinase 9 isoform X1 [K04440; EC 2.7.11.24]
- PAK2 (104676374): serine/threonine-protein kinase PAK 2 [K04410; EC 2.7.11.1]
- CAMK2D (104676623): calcium/calmodulin-dependent protein kinase type II subunit delta isoform X1 [K04515; EC 2.7.11.17]
- MAPK1 (104676897): mitogen-activated protein kinase 1 [K04371; EC 2.7.11.24]
- MAPK8 (104678447): mitogen-activated protein kinase 8 isoform X1 [K04440; EC 2.7.11.24]
- MAP2K7 (104679497): dual specificity mitogen-activated protein kinase kinase 7 isoform X1 [K04431; EC 2.7.12.2]
- EIF4EBP1 (104679650): eukaryotic translation initiation factor 4E-binding protein 1 [K07205]
- PTK2 (104679749): focal adhesion kinase 1 isoform X1 [K05725; EC 2.7.10.2]
- STAT5A (104680310): signal transducer and activator of transcription 5A isoform X1 [K11223]
- 104680321: signal transducer and activator of transcription 5B isoform X1 [K11224]
- PIK3R2 (104680672): phosphatidylinositol 3-kinase regulatory subunit beta [K02649]
- GSK3B (104680990): glycogen synthase kinase-3 beta isoform X1 [K03083; EC 2.7.11.26]
- MAPK3 (104681150): LOW QUALITY PROTEIN: mitogen-activated protein kinase 3 [K04371; EC 2.7.11.24]
- GRB2 (104681311): growth factor receptor-bound protein 2 [K04364]
- HBEGF (104681756): proheparin-binding EGF-like growth factor [K08523]
- NRG2 (104681858): pro-neuregulin-2, membrane-bound isoform [K05456]
- EGF (104682421): pro-epidermal growth factor isoform X1 [K04357]
- SOS2 (104682751): son of sevenless homolog 2 isoform X1 [K03099]
- CDKN1A (104682880): cyclin-dependent kinase inhibitor 1 [K06625]
- 115893905: RAC-gamma serine/threonine-protein kinase isoform X1 [K04456; EC 2.7.11.1]
- 115895854: proto-oncogene tyrosine-protein kinase Src-like [K05704; EC 2.7.10.2]

Compounds on the reference map, across all species:
Calcium cation; Diacylglycerol; D-myo-Inositol 1,4,5-trisphosphate; Phosphatidylinositol-3,4,5-trisphosphate

Related pathways:
- MAPK signaling pathway; Calcium signaling pathway; Cell cycle; mTOR signaling pathway; PI3K-Akt signaling pathway; Pancreatic cancer; Endometrial cancer; Glioma; Non-small cell lung cancer
